Polypeptide chain elongation in Monilinia vaccinii-corymbosi

Class: Protein biosynthesis. Proteins placed by automatic annotation (unreviewed entries).

Member. Genes: DSL72_005943 (A0A8A3PGF7)
  ATP + H2O = ADP + phosphate + H(+) [RHEA:13065]
Other members. Genes: MEF1 (DSL72_001721, A0A8A3P5D8)
